Organism: Xylophilus rhododendri. Proteins placed by automatic annotation (unreviewed entries).

Member: glycerol-3-phosphate dehydrogenase [NAD(P)(+)] (EC 1.1.1.94); glycerol-3-phosphate dehydrogenase (NAD(+)) (EC 1.1.1.8). Genes: gpsA (GT347_16485, A0A857J9K6)
  sn-glycerol 3-phosphate + NAD(+) = dihydroxyacetone phosphate + NADH + H(+) [RHEA:11092]
  sn-glycerol 3-phosphate + NADP(+) = dihydroxyacetone phosphate + NADPH + H(+) [RHEA:11096]

Pathway: glycerophospholipid metabolism (membrane lipid metabolism) in Xylophilus rhododendri.
